Glutathione metabolism in Massilia horti

Class: Sulfur metabolism. Proteins placed by automatic annotation (unreviewed entries).

Member: gamma-glutamyltransferase (EC 2.3.2.2); glutathione gamma-glutamate hydrolase (EC 3.4.19.13). Genes: ggt (E4O92_24490, A0A4Y9SPC2)
  an N-terminal (5-L-glutamyl)-[peptide] + an alpha-amino acid = 5-L-glutamyl amino acid + an N-terminal L-alpha-aminoacyl-[peptide] [RHEA:23904]
  an S-substituted glutathione + H2O = an S-substituted L-cysteinylglycine + L-glutamate [RHEA:59468]
  glutathione + H2O = L-cysteinylglycine + L-glutamate [RHEA:28807]
Member: glutathione gamma-glutamate hydrolase (EC 3.4.19.13); gamma-glutamyltransferase (EC 2.3.2.2). Genes: ggt (E4O92_20555, A0A4Y9SU16)
  an S-substituted glutathione + H2O = an S-substituted L-cysteinylglycine + L-glutamate [RHEA:59468]
  an N-terminal (5-L-glutamyl)-[peptide] + an alpha-amino acid = 5-L-glutamyl amino acid + an N-terminal L-alpha-aminoacyl-[peptide] [RHEA:23904]
  glutathione + H2O = L-cysteinylglycine + L-glutamate [RHEA:28807]
